A KEGG organism pathway
Organism: Hydrocurvibacter sulfurireducens (Prokaryotes > Bacteria > Campylobacterota > Hydrocurvibacte)
Projected from a reference pathway through KEGG orthologs, so not all of it need apply to this organism.
Only part of this genome's gene assignments is listed here.

Genes:
  thiS (WCY03_07345): sulfur carrier protein [K03154]
  moaC (WCY03_10830): cyclic pyranopterin monophosphate synthase [K03637; EC 4.6.1.17]
  moaA (WCY03_00695): GTP 3',8-cyclase [K03639; EC 4.1.99.22]
  moaA (WCY03_10240): GTP 3',8-cyclase [K03639; EC 4.1.99.22]
  mog (WCY03_05195): molybdopterin adenylyltransferase [K03831; EC 2.7.7.75]

This pathway is Sulfur relay system - Hydrocurvibacter sulfurireducens.
KEGG pathway hsj04122
Class: Genetic Information Processing > Folding, sorting and degradation
